Erythritol degradation in Rhizobium freirei PRF 81

Class: Carbohydrate metabolism. Proteins placed by automatic annotation (unreviewed entries).

Member: L-erythrulose-1-phosphate isomerase (EC 5.3.1.33). Genes: tpiA (RHSP_35855, N6UY69), tpiA (RHSP_64418, N6V430)
  L-erythrulose 1-phosphate = D-erythrulose 4-phosphate [RHEA:49588]
